Organism: Physcomitrium patens
Source: MapMan bin assignment (MapMan store resource 542)

Mevalonate pathway (14):
pp3c11_8620v3.1, pp3c1_33430v3.1, pp3c7_23680v3.1, pp3s30_770v3.1, pp3c6_5280v3.1, pp3c1_10000v3.1, pp3c4_2260v3.1, pp3c22_490v3.1, pp3c2_37900v3.1, pp3c5_15100v3.1, pp3c6_2460v3.1, pp3c6_12700v3.1, pp3c5_26660v3.1, pp3s34_290v3.1

Methylerythritol phosphate (MEP) pathway (18):
pp3c3_18960v3.1, pp3c21_19070v3.1, pp3c26_490v3.1, pp3c2_27550v3.1, pp3c11_14460v3.1, pp3c7_8920v3.1, pp3c8_12290v3.1, pp3c4_10497v3.1, pp3c4_10480v3.1, pp3c9_590v3.1, pp3c24_8730v3.1, pp3c19_16320v3.1, pp3c13_15890v3.1, pp3c1_11090v3.1, pp3c22_14940v3.1, pp3c10_22080v3.1, pp3c15_1010v3.1, pp3c23_440v3.1

Isoprenyl diphosphate biosynthesis (3):
pp3c18_14700v3.1, pp3c21_14800v3.1, pp3c24_18700v3.1

Terpene biosynthesis (8):
pp3c3_3120v3.1, pp3c20_21880v3.1, pp3c8_2060v3.1, pp3c7_1880v3.1, pp3c7_1650v3.1, pp3c18_20150v3.1, pp3c3_35320v3.1, pp3c20_21890v3.1

Cycloartenol biosynthesis (5):
pp3c18_20150v3.1, pp3c19_4640v3.1, pp3c3_33160v3.1, pp3c4_2410v3.1, pp3c5_23820v3.1

Carotenoid biosynthesis (33):
pp3c11_14590v3.1 pp3c12_10330v3.1 pp3c12_21540v3.1 pp3c14_12070v3.1 pp3c15_1320v3.1 pp3c16_17210v3.1 pp3c17_7640v3.1 pp3c17_7790v3.1 pp3c18_17950v3.1 pp3c18_8820v3.1 pp3c19_16780v3.1 pp3c1_22590v3.1 pp3c20_12140v3.1 pp3c21_12310v3.1 pp3c21_12920v3.1 pp3c21_16590v3.1 pp3c22_6380v3.1 pp3c23_1220v3.1 pp3c24_10180v3.1 pp3c24_16380v3.1 pp3c25_4810v3.1 pp3c25_4816v3.1 pp3c26_1430v3.1 pp3c3_13220v3.1 pp3c3_30970v3.1
pp3c3_37490v3.1 pp3c4_1180v3.1 pp3c4_13840v3.1 pp3c4_28160v3.1 pp3c5_28020v3.1 pp3c6_15960v3.1 pp3c7_15320v3.1 pp3c8_21760v3.1

Hopanoid biosynthesis (2):
pp3c1_4750v3.1, pp3s46_360v3.1

MapMan bin: Secondary metabolism > terpenoids
Identifier: 9.1
Parent bin: Secondary metabolism
Child terms with annotated genes: Secondary metabolism > terpenoids > mevalonate pathway (14); Secondary metabolism > terpenoids > methylerythritol phosphate (MEP) pathway (18); Secondary metabolism > terpenoids > isoprenyl diphosphate biosynthesis (3); Secondary metabolism > terpenoids > terpene biosynthesis (8); Secondary metabolism > terpenoids > cycloartenol biosynthesis (5); Secondary metabolism > terpenoids > carotenoid biosynthesis (33); Secondary metabolism > terpenoids > hopanoid biosynthesis (2)
